GMP biosynthesis in Pectinatus brassicae

Class: Purine metabolism. Proteins placed by automatic annotation (unreviewed entries).

Sub-pathway: GMP from XMP (L-Gln route)
Step 1 of 1: GMP synthase (glutamine-hydrolyzing) (EC 6.3.5.2). Genes: guaA (HNR32_001559, A0A840UFA5)
  XMP + L-glutamine + ATP + H2O = GMP + L-glutamate + AMP + diphosphate + 2 H(+) [RHEA:11680]
